# O-Antigen repeat unit biosynthesis - Rhodococcus coprophilus
KEGG pathway rcr00542
Organism: Rhodococcus coprophilus (Prokaryotes > Bacteria > Actinomycetota > Rhodococcus)
Derived from the reference map by orthology, which does not show that the pathway is active here.
Class: Metabolism > Glycan biosynthesis and metabolism

Genes:
wecA (NCTC10994_01174): glycosyl transferase family 4 [K02851; EC 2.7.8.33, 2.7.8.35]
